Organism: Schaalia canis. Proteins placed by automatic annotation (unreviewed entries).

Sub-pathway: acetyl-CoA from acetate
Step 1 of 2: acetate kinase (EC 2.7.2.1). Genes: ackA (EII11_04690, A0A3P1SEW5)
  acetate + ATP = acetyl phosphate + ADP [RHEA:11352]

Pathway: acetyl-CoA biosynthesis (metabolic intermediate biosynthesis) in Schaalia canis.
